Organism: Candidatus Competibacter denitrificans Run_A_D11. Proteins placed by automatic annotation (unreviewed entries).

Sub-pathway: 2-amino-4-hydroxy-6-hydroxymethyl-7,8-dihydropteridine diphosphate from 7,8-dihydroneopterin triphosphate
Step 3 of 4: dihydroneopterin aldolase (EC 4.1.2.25); 7,8-dihydroneopterin epimerase (EC 5.1.99.8). Genes: folB (BN873_160034, W6M285)
  7,8-dihydroneopterin = 6-hydroxymethyl-7,8-dihydropterin + glycolaldehyde [RHEA:10540]
  7,8-dihydroneopterin = 7,8-dihydromonapterin [RHEA:45328]

Sub-pathway: 7,8-dihydrofolate from 2-amino-4-hydroxy-6-hydroxymethyl-7,8-dihydropteridine diphosphate and 4-aminobenzoate
Step 1 of 2: dihydropteroate synthase (EC 2.5.1.15). Genes: folP (BN873_380103, W6M5H3)
  (7,8-dihydropterin-6-yl)methyl diphosphate + 4-aminobenzoate = 7,8-dihydropteroate + diphosphate [RHEA:19949]

Sub-pathway: 5,6,7,8-tetrahydrofolate from 7,8-dihydrofolate
Step 1 of 1: dihydrofolate reductase (EC 1.5.1.3). Genes: folA (BN873_150220, W6M1W4)
  (6S)-5,6,7,8-tetrahydrofolate + NADP(+) = 7,8-dihydrofolate + NADPH + H(+) [RHEA:15009]

Not placed at a step:
Other members. Genes: folK (BN873_150017, W6M3Y9), BN873_360028 (W6M8G8)

Pathway: tetrahydrofolate biosynthesis (cofactor biosynthesis) in Candidatus Competibacter denitrificans Run_A_D11.
